Cyanoamino acid metabolism - Aeromonas media
KEGG pathway amed00460
Organism: Aeromonas media (Prokaryotes > Bacteria > other Gammaproteobacteria > Aeromonas)
The steps and any description are KEGG's general ones. This genome's genes are matched to them by orthology.
Only part of this genome's gene assignments is listed here.
Class: Metabolism > Metabolism of other amino acids

## Reactions
* L-Aspartate => L-Asparagine. ATP + L-Aspartate + Ammonia <=> AMP + Diphosphate + L-Asparagine (R00483, EC 6.3.1.1). Catalysed by aspartate--ammonia ligase: B224_5047.
* L-Asparagine => L-Aspartate. L-Asparagine + H2O <=> L-Aspartate + Ammonia (R00485, EC 3.5.1.1). Catalysed by L-asparaginase: B224_0772.
* 3-Cyano-L-alanine => gamma-Glutamyl-beta-cyanoalanine. 3-Cyano-L-alanine + L-Glutamate <=> gamma-Glutamyl-beta-cyanoalanine + H2O (R03970, EC 2.3.2.2). Catalysed by gamma-glutamyltranspeptidase / glutathione hydrolase: B224_3804.
* 3-Aminopropiononitrile => gamma-Glutamyl-beta-aminopropiononitrile. 3-Aminopropiononitrile + L-Glutamate <=> gamma-Glutamyl-beta-aminopropiononitrile + H2O (R03971, EC 2.3.2.2). Catalysed by gamma-glutamyltranspeptidase / glutathione hydrolase: B224_3804.
* Dhurrin => (S)-4-Hydroxymandelonitrile. Dhurrin + H2O <=> (S)-4-Hydroxymandelonitrile + beta-D-Glucose (R10035, EC 3.2.1.21). Catalysed by beta-glucosidase: B224_2473.
* Glycine <=> L-Serine. 5,10-Methylenetetrahydrofolate + Glycine + H2O <=> Tetrahydrofolate + L-Serine (R00945, EC 2.1.2.1). Catalysed by glycine hydroxymethyltransferase: B224_0815.
* Prunasin => Mandelonitrile. Prunasin + H2O <=> Mandelonitrile + D-Glucose (R02558, EC 3.2.1.21). Catalysed by beta-glucosidase: B224_2473.
* Amygdalin => Prunasin. Prunasin + D-Glucose <=> Amygdalin + H2O (R02985, EC 3.2.1.21). Catalysed by beta-glucosidase: B224_2473.
* Lotaustralin => (2R)-2-Hydroxy-2-methylbutanenitrile. Lotaustralin + H2O <=> (2R)-2-Hydroxy-2-methylbutanenitrile + beta-D-Glucose (R10039, EC 3.2.1.21). Catalysed by beta-glucosidase: B224_2473.
* Linamarin => Acetone cyanohydrin. Linamarin + H2O <=> Acetone cyanohydrin + beta-D-Glucose (R10040, EC 3.2.1.21). Catalysed by beta-glucosidase: B224_2473.
